A KEGG organism pathway
Organism: Myotis davidii (David's myotis) (Eukaryotes > Animals > Mammals > Chiroptera)
Derived from the reference map by orthology, which does not show that the pathway is active here.

[Reaction sequence 1]
1) Dolichyl phosphate => N-Acetyl-D-glucosaminyldiphosphodolichol. UDP-N-acetyl-alpha-D-glucosamine + Dolichyl phosphate <=> UMP + N-Acetyl-D-glucosaminyldiphosphodolichol (R05969, EC 2.7.8.15). Catalysed by UDP-N-acetylglucosamine--dolichyl-phosphate N-acetylglucosaminephosphotransferase: DPAGT1 (102764807).
2) N-Acetyl-D-glucosaminyldiphosphodolichol => N,N'-Chitobiosyldiphosphodolichol. UDP-N-acetyl-D-glucosamine + N-Acetyl-D-glucosaminyldiphosphodolichol <=> UDP + N,N'-Chitobiosyldiphosphodolichol (R05970, EC 2.4.1.141). Catalysed by beta-1,4-N-acetylglucosaminyltransferase: ALG13 (102759147); beta-1,4-N-acetylglucosaminyltransferase: ALG14 (102751504).
3) N,N'-Chitobiosyldiphosphodolichol => (GlcNAc)2 (Man)1 (PP-Dol)1. GDP-D-mannose + N,N'-Chitobiosyldiphosphodolichol <=> GDP + G00003 (R05972, EC 2.4.1.142). Catalysed by beta-1,4-mannosyltransferase: ALG1 (102770836).
4) (GlcNAc)2 (Man)1 (PP-Dol)1 => (GlcNAc)2 (Man)2 (PP-Dol)1. GDP-D-mannose + G00003 <=> GDP + G00004 (R05973, EC 2.4.1.132). Catalysed by alpha-1,3/alpha-1,6-mannosyltransferase: ALG2 (102764897).
5) (GlcNAc)2 (Man)2 (PP-Dol)1 => (GlcNAc)2 (Man)3 (PP-Dol)1. GDP-D-mannose + G00004 <=> GDP + G00005 (R06238, EC 2.4.1.257). Catalysed by alpha-1,3/alpha-1,6-mannosyltransferase: ALG2.
6) (GlcNAc)2 (Man)3 (PP-Dol)1 => (GlcNAc)2 (Man)4 (PP-Dol)1. G00005 + GDP-D-mannose <=> G10526 + GDP (R06127, EC 2.4.1.131). Catalysed by alpha-1,2-mannosyltransferase: ALG11 (102762995).
7) (GlcNAc)2 (Man)4 (PP-Dol)1 => (GlcNAc)2 (Man)5 (PP-Dol)1. G10526 + GDP-D-mannose <=> G00006 + GDP (R06128, EC 2.4.1.131). Catalysed by alpha-1,2-mannosyltransferase: ALG11.
8) (GlcNAc)2 (Man)5 (PP-Dol)1 => (GlcNAc)2 (Man)6 (PP-Dol)1. Dolichyl phosphate D-mannose + G00006 <=> Dolichyl phosphate + G10595 (R06258, EC 2.4.1.258). Catalysed by alpha-1,3-mannosyltransferase: ALG3 (102766472).
9) (GlcNAc)2 (Man)6 (PP-Dol)1 => (GlcNAc)2 (Man)7 (PP-Dol)1. Dolichyl phosphate D-mannose + G10595 <=> Dolichyl phosphate + G10596 (R06259, EC 2.4.1.259). Catalysed by alpha-1,2-mannosyltransferase: ALG9 (102766625).
10) (GlcNAc)2 (Man)7 (PP-Dol)1 => (GlcNAc)2 (Man)8 (PP-Dol)1. Dolichyl phosphate D-mannose + G10596 <=> Dolichyl phosphate + G10597 (R06260, EC 2.4.1.260). Catalysed by alpha-1,6-mannosyltransferase: ALG12 (102767133).
11) (GlcNAc)2 (Man)8 (PP-Dol)1 => (GlcNAc)2 (Man)9 (PP-Dol)1. Dolichyl phosphate D-mannose + G10597 <=> Dolichyl phosphate + G00007 (R06261, EC 2.4.1.261). Catalysed by alpha-1,2-mannosyltransferase: ALG9.
12) From the substrate of step 1: Dolichyl phosphate => Dolichyl beta-D-glucosyl phosphate. UDP-glucose + Dolichyl phosphate <=> UDP + Dolichyl beta-D-glucosyl phosphate (R01005, EC 2.4.1.117). Catalysed by dolichyl-phosphate beta-glucosyltransferase: ALG5 (102775111).
13) Dolichyl beta-D-glucosyl phosphate + (GlcNAc)2 (Man)9 (PP-Dol)1 => (Glc)1 (GlcNAc)2 (Man)9 (PP-Dol)1. Dolichyl D-glucosyl phosphate + G00007 <=> Dolichyl phosphate + G10598 (R06262, EC 2.4.1.267). Catalysed by alpha-1,3-glucosyltransferase: ALG6 (102753718).
14) (Glc)1 (GlcNAc)2 (Man)9 (PP-Dol)1 => (Glc)2 (GlcNAc)2 (Man)9 (PP-Dol)1. Dolichyl D-glucosyl phosphate + G10598 <=> Dolichyl phosphate + G10599 (R06263, EC 2.4.1.265). Catalysed by alpha-1,3-glucosyltransferase: ALG8 (102758490).
15) (Glc)2 (GlcNAc)2 (Man)9 (PP-Dol)1 => (Glc)3 (GlcNAc)2 (Man)9 (PP-Dol)1. Dolichyl D-glucosyl phosphate + G10599 <=> Dolichyl phosphate + G00008 (R06264, EC 2.4.1.256). Catalysed by alpha-1,2-glucosyltransferase: ALG10 (102764376).

[Reaction sequence 2]
1) (GlcNAc)3 (Man)5 (Asn)1 => (GlcNAc)3 (Man)3 (Asn)1. G00013 + 2 H2O <=> G00014 + 2 alpha-D-Mannose (R05984, EC 3.2.1.114). Catalysed by alpha-mannosidase II: MAN2A1 (102760778), MAN2A2 (102764752).
2) (GlcNAc)3 (Man)3 (Asn)1 => (GlcNAc)4 (Man)3 (Asn)1. UDP-N-acetyl-D-glucosamine + G00014 <=> UDP + G00015 (R05985, EC 2.4.1.143). Catalysed by alpha-1,6-mannosyl-glycoprotein beta-1,2-N-acetylglucosaminyltransferase: MGAT2 (102755530).
3) (GlcNAc)4 (Man)3 (Asn)1 => (GlcNAc)5 (Man)3 (Asn)1. UDP-N-acetyl-D-glucosamine + G00015 <=> UDP + G00019 (R05986, EC 2.4.1.144). Catalysed by beta-1,4-mannosyl-glycoprotein beta-1,4-N-acetylglucosaminyltransferase: MGAT3 (102751860).
4) From the product of step 2: (GlcNAc)4 (Man)3 (Asn)1 => (GlcNAc)5 (Man)3 (Asn)1. UDP-N-acetyl-D-glucosamine + G00015 <=> UDP + G00020 (R05987, EC 2.4.1.145). Catalysed by alpha-1,3-mannosylglycoprotein beta-1,4-N-acetylglucosaminyltransferase A/B: MGAT4D (102760456), MGAT4A (102762292), MGAT4B (102770440).
5) (GlcNAc)5 (Man)3 (Asn)1 => (GlcNAc)6 (Man)3 (Asn)1. UDP-N-acetyl-D-glucosamine + G00020 <=> UDP + G00021 (R05991, EC 2.4.1.155). Catalysed by alpha-1,3(6)-mannosylglycoprotein beta-1,6-N-acetyl-glucosaminyltransferase: MGAT5 (102761898); mannosyl alpha-1,6-glycoprotein beta-1,6-N-acetyl-glucosaminyltransferase, isozyme B: MGAT5B (102764507).
6) (GlcNAc)6 (Man)3 (Asn)1 => (GlcNAc)7 (Man)3 (Asn)1. UDP-N-acetyl-D-glucosamine + G00021 <=> UDP + G00022 (R05992, EC 2.4.1.201). Catalysed by alpha-1,3-mannosylglycoprotein beta-1,4-N-acetylglucosaminyltransferase C: 102757109, MGAT4C (102769462).
7) From the product of step 2: (GlcNAc)4 (Man)3 (Asn)1 => Core fucose. GDP-L-fucose + G00015 <=> GDP + Core fucose (R05988, EC 2.4.1.68). Catalysed by glycoprotein 6-alpha-L-fucosyltransferase: FUT8 (102774852).
8) Core fucose => (Gal)2 (GlcNAc)4 (LFuc)1 (Man)3 (Asn)1. 2 UDP-D-galactose + Core fucose <=> 2 UDP + G00017 (R05989, EC 2.4.1.38). Catalysed by beta-1,4-galactosyltransferase 1: B4GALT1 (102751484); beta-1,4-galactosyltransferase 2: B4GALT2 (102774860); beta-1,4-galactosyltransferase 3: 102755410, B4GALT3 (102770964).
9) (Gal)2 (GlcNAc)4 (LFuc)1 (Man)3 (Asn)1 => DS 3. 2 CMP-N-acetylneuraminate + G00017 <=> 2 CMP + DS 3 (R05990, EC 2.4.3.1). Catalysed by beta-galactoside alpha-2,6-sialyltransferase (sialyltransferase 1): ST6GAL1 (102753980).

[Reaction sequence 3]
1) (Glc)3 (GlcNAc)2 (Man)9 (Asn)1 => (Glc)2 (GlcNAc)2 (Man)9 (Asn)1. H2O + G00009 <=> beta-D-Glucose + G00171 (R05979, EC 3.2.1.106). Catalysed by mannosyl-oligosaccharide glucosidase: MOGS (102775421).
2) (Glc)2 (GlcNAc)2 (Man)9 (Asn)1 => (Glc)1 (GlcNAc)2 (Man)9 (Asn)1. H2O + G00171 <=> D-Glucose + G00010 (R05980, EC 3.2.1.207). Catalysed by mannosyl-oligosaccharide alpha-1,3-glucosidase: GANAB (102764765).
3) (Glc)1 (GlcNAc)2 (Man)9 (Asn)1 => (GlcNAc)2 (Man)9 (Asn)1. H2O + G00010 <=> D-Glucose + G00011 (R05981, EC 3.2.1.207). Catalysed by mannosyl-oligosaccharide alpha-1,3-glucosidase: GANAB.
4) (GlcNAc)2 (Man)9 (Asn)1 => (GlcNAc)2 (Man)8 (Asn)1. H2O + G00011 <=> D-Mannose + G10694 (R06722, EC 3.2.1.209). Catalysed by endoplasmic reticulum Man9GlcNAc2 1,2-alpha-mannosidase: MAN1B1 (102775495).
5) (GlcNAc)2 (Man)8 (Asn)1 => (GlcNAc)2 (Man)5 (Asn)1. G10694 + 3 H2O <=> G00012 + 3 D-Mannose (R12479, EC 3.2.1.113). Catalysed by mannosyl-oligosaccharide alpha-1,2-mannosidase: MAN1C1 (102763868), MAN1A1 (102764904), MAN1A2 (102766164).

[Further reactions]
* (Glc)3 (GlcNAc)2 (Man)9 (PP-Dol)1 + Protein asparagine => Dolichyl diphosphate + (Glc)3 (GlcNAc)2 (Man)9 (Asn)1. Protein asparagine + G00008 <=> Dolichyl diphosphate + G00009 (R05976, EC 2.4.99.18). Catalysed by dolichyl-diphosphooligosaccharide---protein glycosyltransferase subunit 4: OST4 (102754440); dolichyl-diphosphooligosaccharide---protein glycosyltransferase: STT3B (102753759), STT3A (102765077); dolichyl-diphosphooligosaccharide---protein glycosyltransferase subunit 1 (ribophorin I): RPN1 (102768909); dolichyl-diphosphooligosaccharide---protein glycosyltransferase subunit 2 (ribophorin II): RPN2 (102771825); dolichyl-diphosphooligosaccharide---protein glycosyltransferase subunit DAD1/OST2: DAD1 (102771317); dolichyl-diphosphooligosaccharide---protein glycosyltransferase subunit DDOST/WBP1: DDOST (102765003); dolichyl-diphosphooligosaccharide---protein glycosyltransferase subunit MAGT1/TUSC3: MAGT1 (102769356), TUSC3 (102770218); oligosaccharyltransferase complex subunit OSTC: OSTC (102766509); transmembrane protein 258: TMEM258 (102762397); dolichyl-diphosphooligosaccharide--protein glycosyltransferase subunit KCP2: KRTCAP2 (102761459).
* Dolichol => Dolichyl phosphate. CTP + Dolichol <=> CDP + Dolichyl phosphate (R01018, EC 2.7.1.108). Catalysed by dolichol kinase: DOLK (102769036).
* GDP-mannose + Dolichyl phosphate => Dolichyl phosphate D-mannose. GDP-mannose + Dolichyl phosphate <=> GDP + Dolichyl phosphate D-mannose (R01009, EC 2.4.1.83). Catalysed by dolichol-phosphate mannosyltransferase: DPM1 (102763771), 102774108; dolichol phosphate-mannose biosynthesis regulatory protein: DPM2 (102753989); dolichol-phosphate mannosyltransferase subunit 3: DPM3 (102757481).
* (GlcNAc)2 (Man)5 (Asn)1 => (GlcNAc)3 (Man)5 (Asn)1. UDP-N-acetyl-D-glucosamine + G00012 <=> UDP + G00013 (R05983, EC 2.4.1.101). Catalysed by alpha-1,3-mannosyl-glycoprotein beta-1,2-N-acetylglucosaminyltransferase: MGAT1 (102753141).
* Dolichyl diphosphate => Dolichyl phosphate. Dolichyl diphosphate + H2O <=> Dolichyl phosphate + Orthophosphate (R01004, EC 3.6.1.43). Catalysed by dolichyldiphosphatase: DOLPP1 (102767123).
* Polyprenol => Dolichol. Dolichol + NADP+ <=> Polyprenol + NADPH + H+ (R12299, EC 1.3.1.94). Catalysed by 3-oxo-5-alpha-steroid 4-dehydrogenase 3 / polyprenol reductase: SRD5A3 (102771502).
* ditrans,polycis-Polyprenal => Dolichal. Dolichal + NADP+ <=> ditrans,polycis-Polyprenal + NADPH + H+ (R13444, EC 1.3.1.94). Catalysed by 3-oxo-5-alpha-steroid 4-dehydrogenase 3 / polyprenol reductase: SRD5A3.

[Interactions and regulation (reference wiring, genes placed by orthology)]
* MAN1B1 is linked to MAN1C1/MAN1A1/MAN1A2 (relation type not given).
* MAN1C1/MAN1A1/MAN1A2 is linked to MGAT1 (relation type not given).

[Other genes on the map]
* ST6GAL2 (102768324): beta-galactoside alpha-2,6-sialyltransferase (sialyltransferase 2) [K00779; EC 2.4.3.1]

This pathway is N-Glycan biosynthesis - Myotis davidii (David's myotis).
KEGG pathway myd00510
Class: Metabolism > Glycan biosynthesis and metabolism

[Modules complete in this genome]
* N-glycan precursor biosynthesis (M00055)
* N-glycosylation by oligosaccharyltransferase (M00072)
* N-glycan precursor trimming (M00073)
* N-glycan biosynthesis, complex type (M00075)
